MapMan bin: Protein translocation > endoplasmic reticulum > co-translational insertion system > SRP (signal recognition particle) complex > component SRP14
Species: Dioscorea dumetorum
Database: MapMan bin assignment (PLAZA 5.0)
Identifier: 23.3.1.1.4
Parent bin: Protein translocation > endoplasmic reticulum > co-translational insertion system > SRP (signal recognition particle) complex

Genes assigned to this bin (2):
- DDU852G0018
- DDU879G0478
